EMBL GEMs Thermobispora bispora DSM 43833: Pentose phosphate pathway
Organism: Thermobispora bispora DSM 43833
8 reactions and 8 genes.
The model file names no subsystems; reactions are grouped by the subsystem or pathway that their identifiers have in BiGG, VMH, KEGG or MetaCyc, so a group may be only a fragment of its pathway.

1. Glucose 6-phosphate dehydrogenase, EC 1.1.1.49
   D-Glucose 6-phosphate + NADP+ <=> 6-phospho-D-glucono-1,5-lactone + H+ + NADPH  (cytosol)
   Genes: WP_013132228.1

2. 6-phosphogluconolactonase, EC 3.1.1.31
   6-phospho-D-glucono-1,5-lactone + H2O => 6-Phospho-D-gluconate + H+  (cytosol)
   Genes: WP_013132230.1

3. Phosphogluconate dehydrogenase, EC 1.1.1.44
   6-Phospho-D-gluconate + NADP+ => CO2 + NADPH + D-Ribulose 5-phosphate  (cytosol)
   Genes: WP_013130273.1 or WP_013132347.1

4. Ribulose 5-phosphate 3-epimerase, EC 5.1.3.1
   D-Ribulose 5-phosphate <=> D-Xylulose 5-phosphate  (cytosol)
   Genes: WP_013131621.1

5. Transketolase, EC 2.2.1.1
   Alpha-D-Ribose 5-phosphate + D-Xylulose 5-phosphate <=> Glyceraldehyde 3-phosphate + Sedoheptulose 7-phosphate  (cytosol)
   Genes: WP_050760661.1

6. Transaldolase, EC 2.2.1.2
   Glyceraldehyde 3-phosphate + Sedoheptulose 7-phosphate <=> D-Erythrose 4-phosphate + D-Fructose 6-phosphate  (cytosol)
   Genes: WP_013132226.1

7. Transketolase, EC 2.2.1.1
   D-Erythrose 4-phosphate + D-Xylulose 5-phosphate <=> D-Fructose 6-phosphate + Glyceraldehyde 3-phosphate  (cytosol)
   Genes: WP_050760661.1

8. Ribose-5-phosphate isomerase, EC 5.3.1.6
   Alpha-D-Ribose 5-phosphate <=> D-Ribulose 5-phosphate  (cytosol)
   Genes: WP_013132766.1

Genes: WP_013132228.1, WP_013130273.1, WP_013132347.1, WP_013132230.1, WP_013131621.1, WP_013132766.1, WP_013132226.1, WP_050760661.1